AGORA2 Citrobacter sp 30 2: Nitrogen metabolism
Organism: Citrobacter sp 30 2
4 reactions and 2 genes.

- Nicotinamide adenine dinucleotide - reduced + 2 Nitric oxide + 2 O2 => proton + Nicotinamide adenine dinucleotide + 2 Nitrate in the cytosol. nitric oxide dioxygenase (EC 1.14.12.17), encoded by 469595.3.930_88.peg. MetaNetX MNXR3849.
- proton + Nicotinamide adenine dinucleotide - reduced + Nitrate => Water + Nicotinamide adenine dinucleotide + Nitrite in the cytosol. nitrate reductase NADH (EC 1.7.1.1), encoded by 469595.3.151_34.peg.
- proton + Nicotinamide adenine dinucleotide phosphate - reduced + Nitrate => Water + Nicotinamide adenine dinucleotide phosphate + Nitrite in the cytosol. nitrate reductase NADPH (EC 1.7.1.3), encoded by 469595.3.151_34.peg. MetaNetX MNXR6576.
- Nicotinamide adenine dinucleotide phosphate - reduced + 2 Nitric oxide + 2 O2 => proton + Nicotinamide adenine dinucleotide phosphate + 2 Nitrate in the cytosol. nitric oxide dioxygenase (EC 1.14.12.17), encoded by 469595.3.930_88.peg. MetaNetX MNXR3850.